Hopanoid biosynthesis in Nitrospira lenta

Class: Secondary metabolite biosynthesis. Proteins placed by automatic annotation (unreviewed entries).

Other members. Genes: shc (NITLEN_10599, A0A330L2T4)
